EMBL GEMs Coraliomargarita akajimensis DSM 45221: Threonine and Lysine Metabolism
Organism: Coraliomargarita akajimensis DSM 45221
13 reactions and 13 genes.
The model file names no subsystems; reactions are grouped by the subsystem or pathway that their identifiers have in BiGG, VMH, KEGG or MetaCyc, so a group may be only a fragment of its pathway.

- L-Aspartate + ATP ⇌ 4-Phospho-L-aspartate + ADP in the cytosol. Aspartate kinase (EC 2.7.2.4), encoded by WP_013044343.1.
- L-Aspartate 4-semialdehyde + NADP+ + Phosphate ⇌ 4-Phospho-L-aspartate + H+ + NADPH in the cytosol. Aspartate-semialdehyde dehydrogenase (EC 1.2.1.11), encoded by WP_013042626.1.
- L-Allo-threonine + NADP+ ⇌ L-2-Amino-3-oxobutanoate + H+ + NADPH in the cytosol. L-allo-threonine dehydrogenase (EC 1.1.1.381), encoded by WP_013044529.1.
- L-Homoserine + NADP+ ⇌ L-Aspartate 4-semialdehyde + H+ + NADPH in the cytosol. Homoserine dehydrogenase (NADPH) (EC 1.1.1.3), encoded by WP_013044340.1.
- L-Aspartate 4-semialdehyde + Pyruvate → 2,3-Dihydrodipicolinate + H+ + 2 H2O in the cytosol. Dihydrodipicolinate synthase, encoded by WP_013043176.1.
- 2,3-Dihydrodipicolinate + H+ + NADPH → NADP+ + 2,3,4,5-Tetrahydrodipicolinate in the cytosol. Dihydrodipicolinate reductase (NADPH) (EC 1.3.1.26), encoded by WP_013043177.1.
- H2O + Succinyl-CoA + 2,3,4,5-Tetrahydrodipicolinate → CoA + N-Succinyl-2-L-amino-6-oxoheptanedioate in the cytosol. Tetrahydrodipicolinate succinylase (EC 2.3.1.117), encoded by WP_013042144.1 or WP_013043734.1.
- 2-Oxoglutarate + N-Succinyl-LL-2,6-diaminoheptanedioate ⇌ L-Glutamate + N-Succinyl-2-L-amino-6-oxoheptanedioate in the cytosol. Succinyldiaminopimelate transaminase (EC 2.6.1.17), encoded by WP_013043971.1.
- ATP + L-Homoserine → ADP + H+ + O-Phospho-L-homoserine in the cytosol. Homoserine kinase (EC 2.7.1.39), encoded by WP_013041922.1.
- H2O + O-Phospho-L-homoserine → Phosphate + L-Threonine in the cytosol. Threonine synthase (EC 4.2.3.1), encoded by WP_041746193.1.
- H2O + N-Succinyl-LL-2,6-diaminoheptanedioate → LL-2,6-Diaminoheptanedioate + Succinate in the cytosol. Succinyl-diaminopimelate desuccinylase (EC 3.5.1.18), no gene assigned.
- LL-2,6-Diaminoheptanedioate ⇌ Meso-2,6-Diaminoheptanedioate in the cytosol. Diaminopimelate epimerase (EC 5.1.1.7), encoded by WP_013043339.1.
- Meso-2,6-Diaminoheptanedioate + H+ → CO2 + L-Lysine in the cytosol. Diaminopimelate decarboxylase (EC 4.1.1.20), encoded by WP_013043549.1.

Genes: WP_013042626.1, WP_013044343.1, WP_013044529.1, WP_013043549.1, WP_013043339.1, WP_013043177.1, WP_013043176.1, WP_013044340.1, WP_013041922.1, WP_013043971.1, WP_013042144.1, WP_013043734.1, WP_041746193.1